Triacylglycerol biosynthesis in Ophiocordyceps polyrhachis-furcata BCC 54312

Class: Glycerolipid metabolism. Proteins placed by automatic annotation (unreviewed entries).

Member: diacylglycerol O-acyltransferase (EC 2.3.1.20). Genes: L249_7378 (A0A367LC51)
  an acyl-CoA + a 1,2-diacyl-sn-glycerol = a triacyl-sn-glycerol + CoA [RHEA:10868]
